Tyrosine metabolism in unclassified Prevotellaceae (metagenomic species pangenome msp_0972)
Subsystem of Gut microbiome atlas model msp_0972, a genome-scale metabolic model of unclassified Prevotellaceae (metagenomic species pangenome msp_0972). It holds 3 reactions.
The model file names no subsystems; reactions are grouped by the subsystem or pathway that their identifiers have in BiGG, VMH, KEGG or MetaCyc, so a group may be only a fragment of its pathway.

- ATP + CoA + H+ + 4-Hydroxyphenylacetate -> PPi + AMP + 4-Hydroxyphenylacetyl-CoA in the cytosol. 4-Hydroxyphenylacetate:CoA ligase (AMP-forming) (EC 6.2.1.30, 6.2.1.-), no gene assigned.
- H2O + NAD + 5-Carboxymethyl-2-hydroxymuconic semialdehyde -> NADH + 2 H+ + 5-Carboxymethyl-2-hydroxymuconate in the cytosol. 5-carboxymethyl-2-hydroxymuconic-semialdehyde:NAD+ oxidoreductase (EC 1.2.1.45, 1.2.1.60), no gene assigned.
- H2O + NADP + 5-Carboxymethyl-2-hydroxymuconic semialdehyde -> NADPH + 2 H+ + 5-Carboxymethyl-2-hydroxymuconate in the cytosol. 5-Carboxymethyl-2-hydroxymuconic-semialdehyde:NADP+ oxidoreductase (EC 1.2.1.45), no gene assigned.